L-histidine biosynthesis in Corynebacterium lactis RW2-5

Class: Amino-acid biosynthesis. Proteins placed by automatic annotation (unreviewed entries).

Sub-pathway: L-histidine from 5-phospho-alpha-D-ribose 1-diphosphate
Step 1 of 9: ATP phosphoribosyltransferase (EC 2.4.2.17). Genes: hisG (CLAC_06445, A0A0K2H130)
  1-(5-phospho-beta-D-ribosyl)-ATP + diphosphate = 5-phospho-alpha-D-ribose 1-diphosphate + ATP [RHEA:18473]
Step 3 of 9: phosphoribosyl-AMP cyclohydrolase (EC 3.5.4.19); phosphoribosyl-ATP diphosphatase (EC 3.6.1.31). Genes: hisI (CLAC_07570, A0A0K2H0W9)
  1-(5-phospho-beta-D-ribosyl)-5'-AMP + H2O = 1-(5-phospho-beta-D-ribosyl)-5-[(5-phospho-beta-D-ribosylamino)methylideneamino]imidazole-4-carboxamide [RHEA:20049]
  1-(5-phospho-beta-D-ribosyl)-ATP + H2O = 1-(5-phospho-beta-D-ribosyl)-5'-AMP + diphosphate + H(+) [RHEA:22828]
Step 4 of 9: 1-(5-phosphoribosyl)-5-[(5-phosphoribosylamino)methylideneamino]imidazole-4-carboxamide isomerase (EC 5.3.1.16). Genes: hisA (CLAC_07585, A0A0K2H1I8)
  1-(5-phospho-beta-D-ribosyl)-5-[(5-phospho-beta-D-ribosylamino)methylideneamino]imidazole-4-carboxamide = 5-[(5-phospho-1-deoxy-D-ribulos-1-ylimino)methylamino]-1-(5-phospho-beta-D-ribosyl)imidazole-4-carboxamide [RHEA:15469]
Step 5 of 9: imidazole glycerol-phosphate synthase (EC 4.3.2.10). Genes: hisF (CLAC_07575, A0A0K2H0M5)
  5-[(5-phospho-1-deoxy-D-ribulos-1-ylimino)methylamino]-1-(5-phospho-beta-D-ribosyl)imidazole-4-carboxamide + L-glutamine = D-erythro-1-(imidazol-4-yl)glycerol 3-phosphate + 5-amino-1-(5-phospho-beta-D-ribosyl)imidazole-4-carboxamide + L-glutamate + H(+) [RHEA:24793]
Step 5 of 9: imidazole glycerol-phosphate synthase (EC 4.3.2.10); glutaminase (EC 3.5.1.2). Genes: hisH (CLAC_07590, A0A0K2H0L4)
  5-[(5-phospho-1-deoxy-D-ribulos-1-ylimino)methylamino]-1-(5-phospho-beta-D-ribosyl)imidazole-4-carboxamide + L-glutamine = D-erythro-1-(imidazol-4-yl)glycerol 3-phosphate + 5-amino-1-(5-phospho-beta-D-ribosyl)imidazole-4-carboxamide + L-glutamate + H(+) [RHEA:24793]
  L-glutamine + H2O = L-glutamate + NH4(+) [RHEA:15889]
Step 6 of 9: imidazoleglycerol-phosphate dehydratase (EC 4.2.1.19). Genes: hisB (CLAC_07610, A0A0K2H1J4)
  D-erythro-1-(imidazol-4-yl)glycerol 3-phosphate = 3-(imidazol-4-yl)-2-oxopropyl phosphate + H2O [RHEA:11040]
Step 7 of 9: histidinol-phosphate transaminase (EC 2.6.1.9). Genes: hisC (CLAC_07615, A0A0K2H0L8)
  L-histidinol phosphate + 2-oxoglutarate = 3-(imidazol-4-yl)-2-oxopropyl phosphate + L-glutamate [RHEA:23744]
Step 8 of 9: histidinol-phosphatase (EC 3.1.3.15). Genes: CLAC_09115 (A0A0K2H1E4)
  L-histidinol phosphate + H2O = L-histidinol + phosphate [RHEA:14465]
Step 9 of 9: histidinol dehydrogenase (EC 1.1.1.23). Genes: hisD (CLAC_07620, A0A0K2H0X9)
  L-histidinol + 2 NAD(+) + H2O = L-histidine + 2 NADH + 3 H(+) [RHEA:20641]
